Organism: Cetobacterium ceti. Proteins placed by automatic annotation (unreviewed entries).

Sub-pathway: malonyl-CoA from acetyl-CoA
Step 1 of 1: biotin carboxylase (EC 6.3.4.14). Genes: SAMN02745174_00718 (A0A1T4L1Q7)
  N(6)-biotinyl-L-lysyl-[protein] + hydrogencarbonate + ATP = N(6)-carboxybiotinyl-L-lysyl-[protein] + ADP + phosphate + H(+) [RHEA:13501]
Step 1 of 1: acetyl-CoA carboxytransferase (EC 2.1.3.15). Genes: accA (SAMN02745174_00593, A0A1T4KU49), accD (SAMN02745174_00594, A0A1T4KU88)
  N(6)-carboxybiotinyl-L-lysyl-[protein] + acetyl-CoA = N(6)-biotinyl-L-lysyl-[protein] + malonyl-CoA [RHEA:54728]

Pathway: malonyl-CoA biosynthesis (lipid metabolism) in Cetobacterium ceti.
